Lacticaseibacillus paracasei CLP-C10
====================================

Carbohydrate-active enzymes of this genome, by CAZy family (locus or protein name [GenBank protein]).
Taxonomy ID: 1597
Lineage: cellular organisms; Bacteria; Bacillati; Bacillota; Bacilli; Lactobacillales; Lactobacillaceae; Lacticaseibacillus
Glycoside Hydrolases (GH) in 48 proteins; GlycosylTransferases (GT) in 35 proteins; Polysaccharide Lyases (PL) in 1 proteins; Carbohydrate Esterases (CE) in 3 proteins; Carbohydrate-Binding Modules (CBM) in 6 proteins

GH1
  HKJ34_10700 [WCZ16797.1]
  HKJ34_15600 [WCZ17653.1]
  HKJ34_02365 [WCZ15280.1]
  HKJ34_14660 [WCZ17480.1]
  HKJ34_04990 [WCZ15741.1]
  HKJ34_14295 [WCZ17413.1]
  HKJ34_13645 [WCZ17305.1]
  HKJ34_07075 [WCZ16116.1]
  HKJ34_13000 (LacG) [WCZ17191.1]
GH2
  HKJ34_01910 (EbgA) [WCZ15197.1]
GH3
  HKJ34_12825 [WCZ17157.1]
GH4
  HKJ34_14405 [WCZ17434.1]
GH13
  HKJ34_02170 [WCZ17691.1]
  HKJ34_13200 (TreC) [WCZ17230.1]
  HKJ34_14360 [WCZ17425.1]
  HKJ34_15850 (TreC) [WCZ17832.1]
  HKJ34_05385 [WCZ15815.1]
  HKJ34_05740 [WCZ15880.1]
  HKJ34_11425 [WCZ16931.1]
  HKJ34_11450 [WCZ16936.1]
GH15
  HKJ34_02855 [WCZ15362.1]
GH20
  HKJ34_01470 [WCZ15125.1]
GH23
  HKJ34_03030 [WCZ15387.1]
GH25
  HKJ34_05915 [WCZ15911.1]
  HKJ34_10850 [WCZ16825.1]
  HKJ34_02085 [WCZ15229.1]
GH25+CBM50
  HKJ34_10275 [WCZ16721.1]
GH25+CBM50+CBM50
  HKJ34_06830 [WCZ16071.1]
GH29
  HKJ34_14265 [WCZ17407.1]
  HKJ34_06875 [WCZ16079.1]
  HKJ34_14810 [WCZ17509.1]
GH31
  HKJ34_02160 [WCZ15243.1]
GH32
  HKJ34_05375 [WCZ15813.1]
  HKJ34_01970 [WCZ15208.1]
GH35
  HKJ34_01495 [WCZ15130.1]
GH36
  HKJ34_05485 [WCZ15833.1]
  HKJ34_11130 [WCZ17760.1]
GH38
  HKJ34_14310 [WCZ17416.1]
GH65
  HKJ34_11440 [WCZ16934.1]
GH73
  HKJ34_10640 [WCZ16786.1]
GH125
  HKJ34_14305 [WCZ17415.1]
GH170
  HKJ34_05505 [WCZ15837.1]
  HKJ34_15205 [WCZ17582.1]
GHnc
  HKJ34_02200 [WCZ15248.1]
  HKJ34_00150 [WCZ14885.1]
  HKJ34_02690 [WCZ15335.1]
GT2
  HKJ34_14385 [WCZ17430.1]
  HKJ34_13015 [WCZ17194.1]
  HKJ34_05895 [WCZ15907.1]
  HKJ34_05625 [WCZ17718.1]
  HKJ34_10765 [WCZ16809.1]
  HKJ34_05875 [WCZ15903.1]
  HKJ34_01295 [WCZ15093.1]
  HKJ34_12790 [WCZ17150.1]
  HKJ34_10675 [WCZ16792.1]
  HKJ34_05640 [WCZ15862.1]
GT4
  HKJ34_15910 [WCZ17842.1]
  HKJ34_05905 [WCZ15909.1]
  HKJ34_11900 [WCZ17018.1]
  HKJ34_15415 [WCZ17621.1]
  HKJ34_11905 [WCZ17019.1]
  HKJ34_15715 [WCZ17814.1]
  HKJ34_10240 [WCZ16714.1]
  HKJ34_05615 [WCZ17717.1]
  HKJ34_08230 [WCZ16335.1]
  HKJ34_12050 [WCZ17041.1]
  HKJ34_08235 [WCZ16336.1]
  HKJ34_12045 [WCZ17040.1]
  HKJ34_08245 [WCZ16337.1]
  HKJ34_05635 [WCZ15861.1]
GT5
  HKJ34_05730 (GlgA) [WCZ15878.1]
GT8
  HKJ34_11145 [WCZ16878.1]
  HKJ34_11150 [WCZ16879.1]
GT28
  HKJ34_09560 (MurG) [WCZ16583.1]
GT35
  HKJ34_05735 [WCZ15879.1]
GT51
  HKJ34_08545 [WCZ16393.1]
  HKJ34_12295 [WCZ17062.1]
  HKJ34_07335 [WCZ16167.1]
GT119
  HKJ34_10035 [WCZ16675.1]
  HKJ34_09355 [WCZ16545.1]
GT122
  HKJ34_05630 [WCZ15860.1]
PL8
  HKJ34_14415 [WCZ17436.1]
CE4
  HKJ34_05930 [WCZ15913.1]
CE9
  HKJ34_06930 (NagA) [WCZ16089.1]
  HKJ34_01490 (NagA) [WCZ15129.1]
CBM34+GH13
  HKJ34_11445 [WCZ16935.1]
CBM48+GH13
  HKJ34_05715 (GlgB) [WCZ15875.1]
CBM50
  HKJ34_06115 [WCZ15947.1]
  HKJ34_09070 [WCZ16492.1]